# L-Cysteine Degradation (SMP0503740)

Organism: Phascolarctobacterium succinatutens YIT 12067
Category: Metabolite Pathway / Metabolic
Propagated by homology from SMP0002122

## Summary
The degradation of cysteine starts with L-cysteine reacting with l-cysteine desulfhydrase resulting in the release of a hydrogen sulfide, a hydrogen ion and a a 2-aminoprop-2-enoate. The latter compound in turn reacts spontaneously to form a 2-iminopropanoate. This compound in turn reacts spontaneously with water and a hydrogen ion resulting in the release of ammonium and pyruvate.

## Compounds and other labels in the diagram
2-aminoprop-2-enoate; 2-iminopropanoate; Ammonium; Hydrogen sulfide; L-Cysteine; Pyruvic acid

## Reactions among these elements
1. 2-aminoprop-2-enoate => 2-iminopropanoate
2. 2-iminopropanoate + Water + Hydrogen Ion => Ammonium + Pyruvic acid